A KEGG organism pathway
Organism: Primulina tabacum (Eukaryotes > Plants > Eudicots > African violet family)
The steps and any description are KEGG's general ones. This genome's genes are matched to them by orthology.
Only part of this genome's gene assignments is listed here.

[Reaction sequence 1 (genes listed for only part of it)]
1. Geranylgeranyl diphosphate => Prephytoene diphosphate. Reaction R02065.
2. Prephytoene diphosphate => 15-cis-Phytoene. Reaction R04218.
3. 15-cis-Phytoene => 15,9'-dicis-Phytofluene. 15-cis-Phytoene + Plastoquinone <=> 15,9'-dicis-Phytofluene + Plastoquinol (R09653, EC 1.3.5.5). Catalysed by 15-cis-phytoene desaturase: 142530898.
4. 15,9'-dicis-Phytofluene => 9,15,9'-tricis-zeta-Carotene. 15,9'-dicis-Phytofluene + Plastoquinone <=> 9,15,9'-tricis-zeta-Carotene + Plastoquinol (R09654, EC 1.3.5.5). Catalysed by 15-cis-phytoene desaturase: 142530898.
5. 9,15,9'-tricis-zeta-Carotene <=> 9,9'-dicis-zeta-Carotene (R09655, EC 5.2.1.12). Catalysed by zeta-carotene isomerase: 142547555.
6. 9,9'-dicis-zeta-Carotene => 7,9,9'-tricis-Neurosporene. 9,9'-dicis-zeta-Carotene + Quinone <=> 7,9,9'-tricis-Neurosporene + Hydroquinone (R09656, EC 1.3.5.6). Catalysed by zeta-carotene desaturase: 142530884.
7. 7,9,9'-tricis-Neurosporene => 7,9,7',9'-tetracis-Lycopene. 7,9,9'-tricis-Neurosporene + Quinone <=> 7,9,7',9'-tetracis-Lycopene + Hydroquinone (R09658, EC 1.3.5.6). Catalysed by zeta-carotene desaturase: 142530884.
8. 7,9,7',9'-tetracis-Lycopene <=> Lycopene (R07512, EC 5.2.1.13). Catalysed by prolycopene isomerase: 142548479.
9. From the product of step 2: 15-cis-Phytoene => all-trans-Phytofluene. Reaction R09692.
10. all-trans-Phytofluene => all-trans-zeta-Carotene. all-trans-Phytofluene + Acceptor <=> all-trans-zeta-Carotene + Reduced acceptor (R04787, EC 1.3.5.5). Catalysed by 15-cis-phytoene desaturase: 142530898.
11. all-trans-zeta-Carotene => all-trans-Neurosporene. all-trans-zeta-Carotene + Reduced acceptor + Oxygen <=> all-trans-Neurosporene + 2 H2O + Acceptor (R04798, EC 1.3.5.6). Catalysed by zeta-carotene desaturase: 142530884.
12. all-trans-Neurosporene => Lycopene. all-trans-Neurosporene + Reduced acceptor + Oxygen <=> Lycopene + Acceptor + 2 H2O (R04800, EC 1.3.5.6). Catalysed by zeta-carotene desaturase: 142530884.

[Reaction sequence 2 (genes listed for only part of it)]
1. Lycopene <=> delta-Carotene (R06963, EC 5.5.1.18). Catalysed by lycopene epsilon-cyclase: 142546064.
2. delta-Carotene => alpha-Carotene. Reaction R06962.
3. alpha-Carotene => Zeinoxanthin. Reaction R07530.
4. Zeinoxanthin => Lutein. Zeinoxanthin + [Reduced NADPH---hemoprotein reductase] + Oxygen <=> Lutein + [Oxidized NADPH---hemoprotein reductase] + H2O (R07531, EC 1.14.14.158). Catalysed by carotenoid epsilon hydroxylase: 142546300.

[Reaction sequence 3 (genes listed for only part of it)]
1. Violaxanthin => Antheraxanthin. Violaxanthin + Ascorbate <=> Antheraxanthin + Dehydroascorbate + H2O (R07178, EC 1.23.5.1). Catalysed by violaxanthin de-epoxidase: 142532708.
2. Antheraxanthin => Zeaxanthin. Antheraxanthin + Ascorbate <=> Zeaxanthin + Dehydroascorbate + H2O (R07179, EC 1.23.5.1). Catalysed by violaxanthin de-epoxidase: 142532708.
3. Zeaxanthin => Antheraxanthin. Reaction R06946.
4. Antheraxanthin => Violaxanthin. Reaction R06947.

[Further reactions]
Xanthoxin => Abscisic aldehyde. Xanthoxin + NAD+ <=> Abscisic aldehyde + NADH + H+ (R06954, EC 1.1.1.288). Catalysed by xanthoxin dehydrogenase: 142539428.
15-cis-Phytoene => all-trans-Phytofluene. all-trans-Phytoene + Acceptor <=> all-trans-Phytofluene + Reduced acceptor (R04786, EC 1.3.5.5). Catalysed by 15-cis-phytoene desaturase: 142530898.
Abscisate => Abscisic acid glucose ester. Abscisate + UDP-glucose <=> Abscisic acid glucose ester + UDP (R07575, EC 2.4.1.263). Catalysed by abscisate beta-glucosyltransferase: 142527236.
delta-Carotene <=> epsilon-Carotene (R07840, EC 5.5.1.18). Catalysed by lycopene epsilon-cyclase: 142546064.
alpha-Carotene => alpha-Cryptoxanthin. alpha-Carotene + [Reduced NADPH---hemoprotein reductase] + Oxygen <=> alpha-Cryptoxanthin + [Oxidized NADPH---hemoprotein reductase] + H2O (R07850, EC 1.14.14.158). Catalysed by carotenoid epsilon hydroxylase: 142546300.
beta-Carotene <=> 9-cis-beta-Carotene (R10282, EC 5.2.1.14). Catalysed by beta-carotene isomerase: 142537220.
9-cis-beta-Carotene => 9-cis-10'-Apo-beta-carotenal. 9-cis-beta-Carotene + Oxygen <=> 9-cis-10'-Apo-beta-carotenal + beta-Ionone (R10557, EC 1.13.11.68). Catalysed by 9-cis-beta-carotene 9',10'-cleaving dioxygenase: 142538846.
9-cis-10'-Apo-beta-carotenal => Carlactone. 9-cis-10'-Apo-beta-carotenal + 2 Oxygen <=> Carlactone + (2E,4E,6E)-7-Hydroxy-4-methylhepta-2,4,6-trienal (R10558, EC 1.13.11.69). Catalysed by carlactone synthase / all-trans-10'-apo-beta-carotenal 13,14-cleaving dioxygenase: 142525750.
Carlactone <=> (11R)-Carlactonoic acid (R13560). Catalysed by carlactone C-19 oxidase: 142555446.
(11R)-Carlactonoic acid => (11R)-Methyl carlactonoate. (11R)-Carlactonoic acid + S-Adenosyl-L-methionine <=> (11R)-Methyl carlactonoate + S-Adenosyl-L-homocysteine (R13561, EC 2.1.1.-). Catalysed by carlactonoate methyltransferase: 142543516.
Violaxanthin <=> Capsorubin (R07320, EC 5.3.99.8). Catalysed by capsanthin/capsorubin synthase: 142553571.
Antheraxanthin <=> Capsanthin (R07321, EC 5.3.99.8). Catalysed by capsanthin/capsorubin synthase: 142553571.

This pathway is Carotenoid biosynthesis - Primulina tabacum.
KEGG pathway ptab00906
Class: Metabolism > Metabolism of terpenoids and polyketides
